AGORA2 Klebsiella oxytoca ERR2221348: Beta-alanine metabolism
Organism: Klebsiella oxytoca ERR2221348
4 reactions and 5 genes.
Reactions are grouped by the subsystem they have in other AGORA2 strains.

1. Aminobutyraldehyde Dehydrogenase, EC 1.2.1.-, 1.2.1.19, 1.2.1.3
   4-Aminobutanal + H2O + NAD+ → 4-Aminobutanoate + 2 H+ + NADH  (cytoplasm)
   Genes: ERR2221348.contigs.RAST.CDS.3209 or ERR2221348.contigs.RAST.CDS.165 or ERR2221348.contigs.RAST.CDS.4495 or ERR2221348.contigs.RAST.CDS.4503

2. 4-Aminobutyraldehyde:nad[c]+ oxidoreductase, EC 1.2.1.3
   4-Aminobutanal + H2O + NADP+ ⇌ 4-Aminobutanoate + 2 H+ + NADPH  (cytoplasm)
   Genes: ERR2221348.contigs.RAST.CDS.3209 or ERR2221348.contigs.RAST.CDS.165

3. Aspartate 1-Decarboxylase, EC 4.1.1.11, 4.1.1.15
   L-aspartate + H+ → beta-alanine + CO2  (cytoplasm)
   Genes: ERR2221348.contigs.RAST.CDS.3321

4. Beta-Aminopropion Aldehyde:NAD+ Oxidoreductase
   beta-Aminopropion aldehyde + H2O + NAD+ → beta-alanine + 2 H+ + NADH  (cytoplasm)
   Genes: ERR2221348.contigs.RAST.CDS.165 or ERR2221348.contigs.RAST.CDS.3209

Genes: ERR2221348.contigs.RAST.CDS.3209, ERR2221348.contigs.RAST.CDS.165, ERR2221348.contigs.RAST.CDS.4495, ERR2221348.contigs.RAST.CDS.4503, ERR2221348.contigs.RAST.CDS.3321